EMBL GEMs Paenibacillus apiarius NRRL B 23460: Purine and Pyrimidine Biosynthesis
Organism: Paenibacillus apiarius NRRL B 23460
20 reactions and 21 genes.
The model file names no subsystems; reactions are grouped by the subsystem or pathway that their identifiers have in BiGG, VMH, KEGG or MetaCyc, so a group may be only a fragment of its pathway.

- L-Aspartate + GTP + IMP => N6-(1,2-Dicarboxyethyl)-AMP + GDP + 2 H+ + Phosphate in the cytosol. Adenylosuccinate synthase (EC 6.3.4.4), encoded by WP_087434827.1.
- N6-(1,2-Dicarboxyethyl)-AMP <=> AMP + Fumarate in the cytosol. Adenylsuccinate lyase (EC 4.3.2.2), encoded by WP_087432043.1.
- (S)-2-[5-Amino-1-(5-phospho-D-ribosyl)imidazole-4-carboxamido]succinate <=> 5-Amino-1-(5-Phospho-D-ribosyl)imidazole-4-carboxamide + Fumarate in the cytosol. Adenylosuccinate lyase (EC 4.3.2.2), encoded by WP_087432043.1.
- 10-Formyltetrahydrofolate + 5-Amino-1-(5-Phospho-D-ribosyl)imidazole-4-carboxamide <=> 5-Formamido-1-(5-phospho-D-ribosyl)imidazole-4-carboxamide + 5,6,7,8-Tetrahydrofolate in the cytosol. Phosphoribosylaminoimidazolecarboxamide formyltransferase (EC 2.1.2.3), encoded by WP_087432055.1.
- 10-Formyltetrahydrofolate + N1-(5-Phospho-D-ribosyl)glycinamide <=> N2-Formyl-N1-(5-phospho-D-ribosyl)glycinamide + H+ + 5,6,7,8-Tetrahydrofolate in the cytosol. Phosphoribosylglycinamide formyltransferase (EC 2.1.2.2), encoded by WP_087432054.1.
- ATP + N2-Formyl-N1-(5-phospho-D-ribosyl)glycinamide + L-Glutamine + H2O => ADP + 2-(Formamido)-N1-(5-phospho-D-ribosyl)acetamidine + L-Glutamate + H+ + Phosphate in the cytosol. Phosphoribosylformylglycinamidine synthase (EC 6.3.5.3), encoded by JSQ80_RS19895 [WP_087432692_1].
- L-Aspartate + Carbamoyl phosphate => N-Carbamoyl-L-aspartate + H+ + Phosphate in the cytosol. Aspartate carbamoyltransferase (EC 2.1.3.2), encoded by WP_087433062.1.
- (S)-Dihydroorotate + H2O <=> N-Carbamoyl-L-aspartate + H+ in the cytosol. Dihydroorotase (EC 3.5.2.3), encoded by WP_087432653.1.
- ATP + L-Glutamine + H2O + UTP => ADP + CTP + L-Glutamate + 2 H+ + Phosphate in the cytosol. CTP synthase (glutamine) (EC 6.3.4.2), encoded by JSQ80_RS11420 [WP_087434156_1].
- (S)-Dihydroorotate + Ubiquinone-8 => Orotate + Ubiquinol-8 in the cytosol. Dihydoorotic acid dehydrogenase (quinone8), encoded by WP_087434909.1.
- Orotidine 5'-phosphate + Diphosphate <=> Orotate + 5-Phospho-alpha-D-ribose 1-diphosphate in the cytosol. Orotate phosphoribosyltransferase (EC 2.4.2.10), encoded by WP_087432657.1.
- L-Glutamine + H2O + 5-Phospho-alpha-D-ribose 1-diphosphate => L-Glutamate + Diphosphate + 5-Phospho-beta-D-ribosylamine in the cytosol. Glutamine phosphoribosyldiphosphate amidotransferase (EC 2.4.2.14), encoded by WP_087432052.1.
- ATP + Glycine + 5-Phospho-beta-D-ribosylamine <=> ADP + N1-(5-Phospho-D-ribosyl)glycinamide + H+ + Phosphate in the cytosol. Phosphoribosylglycinamide synthase (EC 6.3.4.13), encoded by WP_087432056.1.
- (S)-Dihydroorotate + Menaquinone 8 => Menaquinol 8 + Orotate in the cytosol. Dihydroorotic acid (menaquinone-8), encoded by WP_087434909.1 or (JSQ80_RS27360 [WP_087435574_1] and WP_087435627.1).
- (S)-Dihydroorotate + O2 => Hydrogen peroxide + Orotate in the cytosol. Dihydoorotic acid dehydrogenase  irreversible (EC 1.3.99.11), encoded by WP_087434909.1.
- H2O + IMP + NAD+ => H+ + NADH + Xanthosine 5'-phosphate in the cytosol. IMP dehydrogenase (EC 1.1.1.205), encoded by JSQ80_RS20020 [WP_087432711_1] or guaB [WP_087434114_1].
- ATP + L-Glutamine + H2O + Xanthosine 5'-phosphate => AMP + L-Glutamate + GMP + 2 H+ + Diphosphate in the cytosol. GMP synthase (EC 6.3.5.2), encoded by WP_087432422.1 or WP_087434278.1.
- DATP + GMP <=> DADP + GDP in the cytosol. Guanylate kinase  GMPdATP (EC 2.7.4.8), encoded by gmk [WP_087433070_1].
- H+ + Orotidine 5'-phosphate => CO2 + UMP in the cytosol. Orotidine-5'-phosphate decarboxylase (EC 4.1.1.23), encoded by WP_087432656.1.
- 5-amino-1-(5-phospho-D-ribosyl)imidazole-4-carboxylate + L-Aspartate + ATP => (S)-2-[5-Amino-1-(5-phospho-D-ribosyl)imidazole-4-carboxamido]succinate + ADP + H+ + Phosphate in the cytosol. Phosphoribosylaminoimidazolesuccinocarboxamide synthase (EC 6.3.2.6), encoded by WP_087432044.1.